protocatechuate degradation I (meta-cleavage pathway) in Ectocarpus subulatus
Subsystem of phaeogem Ectocarpus subulatus, a genome-scale metabolic model of Ectocarpus subulatus. It holds 3 reactions and 7 genes.

1. Protocatechuate:oxygen 4,5-oxidoreductase (decyclizing)
   dioxygen + protocatechuate → H+ + 4-carboxy-2-hydroxymuconate-6-semialdehyde  (cytosol)
   Genes: EsuBft131_8

2. 4-Hydroxy-4-carboxymethyl-2-oxoglutarate pyruvate-lyase
   2-hydroxy-4-oxobutane-1,2,4-tricarboxylate ⇌ pyruvate + oxaloacetate  (cytosol)
   Genes: EsuBft967_12

3. Oxaloacetate carboxy-lyase
   oxaloacetate + H+ → pyruvate + CO2  (cytosol)
   Genes: (EsuBft789_6) or (EsuBft789_3) or (EsuBft789_4) or (EsuBft789_5) or (EsuBft789_2)

Genes: EsuBft789_6, EsuBft789_3, EsuBft789_4, EsuBft789_5, EsuBft789_2, EsuBft131_8, EsuBft967_12